# Bacterial secretion system - Paraburkholderia sabiae
KEGG pathway psaa03070
Organism: Paraburkholderia sabiae (Prokaryotes > Bacteria > Betaproteobacteria > Paraburkholderia)
The steps and any description are KEGG's general ones. This genome's genes are matched to them by orthology.
Class: Environmental Information Processing > Membrane transport

Gram-negative bacteria secrete a wide range of proteins whose functions include biogenesis of organelles, such as pilli and flagella, nutrient acquisition, virulence, and efflux of drugs and other toxins. Six distinct secretion systems have been shown to mediate protein export through the inner and outer membranes of Gram-negative bacteria. These pathways are highly conserved throughout the Gram-negative bacterial species. In Gram-positive bacteria, secreted proteins are commonly translocated across the single membrane by the Sec pathway or the two-arginine (Tat) pathway.

## Genes
- QEN71_14530: HlyD family efflux transporter periplasmic adaptor subunit [K11003]
- QEN71_14520: peptidase domain-containing ABC transporter [K11004]
- sctC (QEN71_36755): type III secretion system outer membrane ring subunit SctC [K03219]
- sctC (QEN71_38105): type III secretion system outer membrane ring subunit SctC [K03219]
- sctJ (QEN71_36790): type III secretion inner membrane ring lipoprotein SctJ [K03222]
- sctJ (QEN71_38085): type III secretion inner membrane ring lipoprotein SctJ [K03222]
- sctR (QEN71_36825): type III secretion system export apparatus subunit SctR [K03226]
- sctR (QEN71_38040): type III secretion system export apparatus subunit SctR [K03226]
- sctS (QEN71_36830): type III secretion system export apparatus subunit SctS [K03227]
- sctS (QEN71_38110): type III secretion system export apparatus subunit SctS [K03227]
- sctT (QEN71_36765): type III secretion system export apparatus subunit SctT [K03228]
- sctT (QEN71_38060): type III secretion system export apparatus subunit SctT [K03228]
- sctU (QEN71_36805): type III secretion system export apparatus subunit SctU [K03229]
- QEN71_38055: EscU/YscU/HrcU family type III secretion system export apparatus switch protein [K03229]
- sctV (QEN71_36810): type III secretion system export apparatus subunit SctV [K03230]
- sctV (QEN71_38115): type III secretion system export apparatus subunit SctV [K03230]
- sctN (QEN71_36775): type III secretion system ATPase SctN [K03224; EC 7.4.2.8]
- sctN (QEN71_38070): type III secretion system ATPase SctN [K03224; EC 7.4.2.8]
- sctQ (QEN71_36820): type III secretion system cytoplasmic ring protein SctQ [K03225]
- sctQ (QEN71_38035): type III secretion system cytoplasmic ring protein SctQ [K03225]
- sctL (QEN71_36780): type III secretion system stator protein SctL [K03223]
- sctL (QEN71_38075): type III secretion system stator protein SctL [K03223]
- QEN71_13925: secretin N-terminal domain-containing protein [K02453]
- gspD (QEN71_29505): type II secretion system secretin GspD [K02453]
- QEN71_30945: secretin N-terminal domain-containing protein [K02453]
- QEN71_29520: type II secretion system protein N [K02452]
- QEN71_13955: type II secretion system F family protein [K02455]
- gspF (QEN71_29515): type II secretion system inner membrane protein GspF [K02455]
- QEN71_30915: type II secretion system F family protein [K02455]
- QEN71_13915: type II secretion system protein [K02456]
- QEN71_13920: type II secretion system protein [K02456]
- gspG (QEN71_13960): type II secretion system major pseudopilin GspG [K02456]
- gspG (QEN71_29525): type II secretion system major pseudopilin GspG [K02456]
- gspG (QEN71_30910): type II secretion system major pseudopilin GspG [K02456]
- QEN71_30950: type II secretion system protein [K02456]
- QEN71_30955: type II secretion system protein [K02456]
- QEN71_29530: GspH/FimT family pseudopilin [K02457]
- gspI (QEN71_29535): type II secretion system minor pseudopilin GspI [K02458]
- QEN71_29540: prepilin-type N-terminal cleavage/methylation domain-containing protein [K02459]
- gspK (QEN71_29545): type II secretion system minor pseudopilin GspK [K02460]
- gspL (QEN71_29550): type II secretion system protein GspL [K02461]
- QEN71_29555: type II secretion system protein M [K02462]
- QEN71_13950: GspE/PulE family protein [K02454; EC 7.4.2.8]
- gspE (QEN71_29510): type II secretion system ATPase GspE [K02454; EC 7.4.2.8]
- QEN71_30920: GspE/PulE family protein [K02454; EC 7.4.2.8]
- secD (QEN71_26645): protein translocase subunit SecD [K03072]
- secF (QEN71_26650): protein translocase subunit SecF [K03074]
- secE (QEN71_28330): preprotein translocase subunit SecE [K03073]
- secG (QEN71_24155): preprotein translocase subunit SecG [K03075]
- secY (QEN71_28160): preprotein translocase subunit SecY [K03076]
- yajC (QEN71_26640): preprotein translocase subunit YajC [K03210]
- yidC (QEN71_29660): membrane protein insertase YidC [K03217]
- secA (QEN71_27345): preprotein translocase subunit SecA [K03070; EC 7.4.2.8]
- ftsY (QEN71_01660): signal recognition particle-docking protein FtsY [K03110]
- secB (QEN71_01460): protein-export chaperone SecB [K03071]
- ffh (QEN71_27235): signal recognition particle protein [K03106; EC 3.6.5.4]
- tatA (QEN71_27805): Sec-independent protein translocase subunit TatA [K03116]
- tatB (QEN71_27800): Sec-independent protein translocase protein TatB [K03117]
- tatC (QEN71_27795): twin-arginine translocase subunit TatC [K03118]
- QEN71_06695: lytic transglycosylase domain-containing protein [K03194]
- QEN71_38045: lytic transglycosylase domain-containing protein [K03194]
- QEN71_40955: lytic transglycosylase domain-containing protein [K03194]
- QEN71_06700: TrbC/VirB2 family protein [K03197]
- QEN71_06705: VirB3 family type IV secretion system protein [K03198]
- virB5 (QEN71_06720): P-type DNA transfer protein VirB5 [K03200]
- QEN71_40935: type IV secretion system protein [K03200]
- QEN71_06730: TrbG/VirB9 family P-type conjugative transfer protein [K03204]
- QEN71_40915: TrbG/VirB9 family P-type conjugative transfer protein [K03204]
- QEN71_06715: type IV secretion system protein [K03201]
- QEN71_40925: type IV secretion system protein [K03201]
- QEN71_06725: type IV secretion system protein [K03203]
- QEN71_40920: type IV secretion system protein [K03203]
- virB10 (QEN71_06735): type IV secretion system protein VirB10 [K03195]
- QEN71_40910: TrbI/VirB10 family protein [K03195]
- QEN71_06710: VirB4 family type IV secretion/conjugal transfer ATPase [K03199; EC 7.4.2.8]
- QEN71_40940: transporter [K03199; EC 7.4.2.8]
- virB11 (QEN71_06740): P-type DNA transfer ATPase VirB11 [K03196; EC 7.4.2.8]
- virB11 (QEN71_40900): P-type DNA transfer ATPase VirB11 [K03196; EC 7.4.2.8]
- QEN71_06750: type IV secretory system conjugative DNA transfer family protein [K03205; EC 7.4.2.8]
- QEN71_40880: type IV secretory system conjugative DNA transfer family protein [K03205; EC 7.4.2.8]
- QEN71_09450: type VI secretion system Vgr family protein [K11904]
- QEN71_12245: type VI secretion system Vgr family protein [K11904]
- QEN71_25515: type VI secretion system Vgr family protein [K11904]
- tssI (QEN71_34605): type VI secretion system tip protein TssI/VgrG [K11904]
- tssI (QEN71_34675): type VI secretion system tip protein TssI/VgrG [K11904]
- tssI (QEN71_37330): type VI secretion system tip protein TssI/VgrG [K11904]
- QEN71_39210: type VI secretion system Vgr family protein [K11904]
- QEN71_41620: type VI secretion system Vgr family protein [K11904]
- QEN71_08010: type VI secretion system tube protein Hcp [K11903]
- QEN71_17520: type VI secretion system tube protein Hcp [K11903]
- QEN71_31655: type VI secretion system tube protein Hcp [K11903]
- QEN71_31700: type VI secretion system tube protein Hcp [K11903]
- QEN71_34530: Hcp family type VI secretion system effector [K11903]
- tssJ (QEN71_31680): type VI secretion system lipoprotein TssJ [K11906]
- tssJ (QEN71_34525): type VI secretion system lipoprotein TssJ [K11906]
- tssM (QEN71_31740): type VI secretion system membrane subunit TssM [K11891]
- tssM (QEN71_34510): type VI secretion system membrane subunit TssM [K11891]
- icmH (QEN71_31670): type IVB secretion system protein IcmH/DotU [K11892]
- tssL (QEN71_34515): type VI secretion system protein TssL, long form [K11892]
- tssH (QEN71_31720): type VI secretion system ATPase TssH [K11907]
- tssH (QEN71_34555): type VI secretion system ATPase TssH [K11907]
